DUMP biosynthesis in Trichophyton interdigitale MR816

Class: Pyrimidine metabolism. Proteins placed by automatic annotation (unreviewed entries).

Sub-pathway: dUMP from dCTP (dUTP route)
Step 2 of 2: dUTP diphosphatase (EC 3.6.1.23). Genes: H109_01706 (A0A059JF61)
  dUTP + H2O = dUMP + diphosphate + H(+) [RHEA:10248]
